EMBL GEMs Dethiosulfovibrio salsuginis USBA 82: Pyrimidine metabolism
Organism: Dethiosulfovibrio salsuginis USBA 82
4 reactions and 3 genes.
The model file names no subsystems; reactions are grouped by the subsystem or pathway that their identifiers have in BiGG, VMH, KEGG or MetaCyc, so a group may be only a fragment of its pathway.

1. DCMP deaminase, EC 3.5.4.12
   DCMP + H+ + H2O ⇌ DUMP + Ammonium  (cytosol)
   Genes: WP_085544757.1

2. DCTP deaminase, EC 3.5.4.13
   CTP + H+ + H2O → Ammonium + UTP  (cytosol)

3. Pyrimidine-nucleoside phosphorylase (cytosine), EC 2.4.2.2
   Cytosine + Alpha-D-Ribose 1-phosphate → Cytidine + Phosphate  (cytosol)
   Genes: WP_085543346.1

4. Uridine kinase (ITP:Uridine), EC 2.7.1.48
   ITP + Uridine → H+ + IDP + UMP  (cytosol)
   Genes: WP_085544530.1

Genes: WP_085544757.1, WP_085543346.1, WP_085544530.1